# DNA replication - Candidatus Nucleicultrix amoebiphila
KEGG pathway naf03030
Organism: Candidatus Nucleicultrix amoebiphila (Prokaryotes > Bacteria > Alphaproteobacteria > Nucleicultrix)
Projected from a reference pathway through KEGG orthologs, so not all of it need apply to this organism.
Class: Genetic Information Processing > Replication and repair

A complex network of interacting proteins and enzymes is required for DNA replication. Generally, DNA replication follows a multistep enzymatic pathway. At the DNA replication fork, a DNA helicase (DnaB or MCM complex) precedes the DNA synthetic machinery and unwinds the duplex parental DNA in cooperation with the SSB or RPA. On the leading strand, replication occurs continuously in a 5 to 3 direction, whereas on the lagging strand, DNA replication occurs discontinuously by synthesis and joining of short Okazaki fragments. In prokaryotes, the leading strand replication apparatus consists of a DNA polymerase (pol III core), a sliding clamp (beta), and a clamp loader (gamma delta complex). The DNA primase (DnaG) is needed to form RNA primers. Normally, during replication of the lagging-strand DNA template, an RNA primer is removed either by an RNase H or by the 5 to 3 exonuclease activity of DNA pol I, and the DNA ligase joins the Okazaki fragments. In eukaryotes, three DNA polymerases (alpha, delta, and epsilon) have been identified. DNA primase forms a permanent complex with DNA polymerase alpha. PCNA and RFC function as a clamp and a clamp loader. FEN 1 and RNase H1 remove the RNA from the Okazaki fragments and DNA ligase I joins the DNA.

Genes:
- GQ61_05820: DNA polymerase III subunit epsilon [K02342; EC 2.7.7.7]
- GQ61_09135: DNA polymerase III subunit alpha [K02337; EC 2.7.7.7]
- GQ61_05765: hypothetical protein [K02340; EC 2.7.7.7]
- GQ61_08400: DNA polymerase III subunit chi [K02339; EC 2.7.7.7]
- GQ61_08780: DNA polymerase III subunit beta [K02338; EC 2.7.7.7]
- GQ61_02165: single-stranded DNA-binding protein [K03111]
- GQ61_08210: hypothetical protein [K03470; EC 3.1.26.4]
- GQ61_00550: DNA polymerase [K02335; EC 2.7.7.7]
- GQ61_00345: NAD-dependent DNA ligase LigA [K01972; EC 6.5.1.2]
